Inositol Phosphate Metabolism (SMP0087408, PW088427)

Organism: Drosophila melanogaster
Category: Metabolic

Reactions and transport
1. Glucose 6-phosphate => 1D-myo-Inositol 3-phosphate; catalysed by Inositol-3-phosphate synthase (Inos); EC 5.5.1.4; in Cytosol
2. 1D-myo-Inositol 3-phosphate + Water => Phosphate + myo-Inositol; catalysed by Inositol-1-monophosphatase (CG9391); in Cytosol
3. Myo-inositol 1-phosphate + Water => Phosphate + myo-Inositol; catalysed by Inositol-1-monophosphatase (CG9391); in Cytosol
4. Bisdiphosphoinositol tetrakisphosphate + Water => Phosphate + 5-Diphosphoinositol pentakisphosphate; catalysed by Aps, isoform A (Aps); in Cytosol
5. Adenosine triphosphate + 5-Diphosphoinositol pentakisphosphate => Adenosine diphosphate + Bisdiphosphoinositol tetrakisphosphate; catalysed by Inositol hexakisphosphate and diphosphoinositol-pentakisphosphate kinase (l(1)G0196); in Cytosol
6. 5-Diphosphoinositol pentakisphosphate + Water => Phosphate + Myo-inositol hexakisphosphate; catalysed by Aps, isoform A (Aps); in Cytosol
7. Adenosine triphosphate + Myo-inositol hexakisphosphate => Adenosine diphosphate + 5-Diphosphoinositol pentakisphosphate; catalysed by Kinase (CG10082); EC 2.7.4.21; in Cytosol
8. Myo-inositol hexakisphosphate + Water => Phosphate + Inositol 1,3,4,5,6-pentakisphosphate; catalysed by Multiple inositol polyphosphate phosphatase 1 (Mipp1); in Cytosol
9. Water + Inositol 1,3,4,5,6-pentakisphosphate => Phosphate + 1D-Myo-inositol 1,4,5,6-tetrakisphosphate; catalysed by Multiple inositol polyphosphate phosphatase 1 (Mipp1); in Endoplasmic Reticulum Membrane
10. 2 Adenosine triphosphate + 1D-Myo-inositol 1,4,5,6-tetrakisphosphate => 2 Adenosine diphosphate + Inositol 1,3,4,5,6-pentakisphosphate; catalysed by Kinase (Ipk2); EC 2.7.1.151; in Cytosol
11. Adenosine diphosphate + Inositol 1,3,4,5,6-pentakisphosphate => Adenosine triphosphate + D-Myo-inositol 3,4,5,6-tetrakisphosphate; in Cytosol
12. Adenosine triphosphate + Inositol 1,3,4,5,6-pentakisphosphate => Myo-inositol hexakisphosphate + Adenosine diphosphate; catalysed by Inositol-pentakisphosphate 2-kinase (Ipk1); EC 2.7.1.158; in Cytosol
13. Adenosine triphosphate + Inositol 1,3,4,5-tetraphosphate => Adenosine diphosphate + Inositol 1,3,4,5,6-pentakisphosphate; catalysed by Kinase (Ipk2); EC 2.7.1.151; in Cytosol
14. 1D-Myo-inositol 1,3,4,6-tetrakisphosphate + Adenosine triphosphate => Adenosine diphosphate + Inositol 1,3,4,5,6-pentakisphosphate; catalysed by Kinase (Ipk2); EC 2.7.1.151; in Cytosol
15. Inositol 1,4,5-trisphosphate + Adenosine triphosphate => Inositol 1,3,4,5-tetraphosphate + Adenosine diphosphate; catalysed by Kinase (Ipk2); EC 2.7.1.151; in Nucleus
16. Water + Inositol 1,3,4,5-tetraphosphate => Inositol 1,4,5-trisphosphate + Phosphate; catalysed by Multiple inositol polyphosphate phosphatase 1 (Mipp1); in Endoplasmic Reticulum
17. Inositol 1,4,5-trisphosphate + Water => Phosphate + 1D-Myo-inositol 1,4-bisphosphate; catalysed by Inositol polyphosphate 5-phosphatase E (INPP5E); EC 3.1.3.56; in Cytosol
18. 1D-Myo-inositol 1,4-bisphosphate + Water => D-Myo-inositol 4-phosphate + Phosphoric acid; catalysed by Inositol polyphosphate 1-phosphatase (Ipp); EC 3.1.3.57; in Cytosol
19. D-Myo-inositol 4-phosphate + Water => Phosphate + myo-Inositol; catalysed by Inositol-1-monophosphatase (CG9391); in Cytosol
20. Inositol 1,4,5-trisphosphate + 2 Adenosine triphosphate => 1D-Myo-inositol 1,4,5,6-tetrakisphosphate + 2 Adenosine diphosphate; catalysed by Kinase (Ipk2); EC 2.7.1.151; in Nucleus
21. Adenosine triphosphate + Inositol 1,4,5-trisphosphate => Adenosine diphosphate + Inositol 1,3,4,5-tetraphosphate; catalysed by Kinase (IP3K2); EC 2.7.1.127; in Cytosol
22. Inositol 1,3,4,5-tetraphosphate + Water => Phosphate + Inositol 1,3,4-trisphosphate; catalysed by Inositol polyphosphate 5-phosphatase E (INPP5E); EC 3.1.3.56; in Cytosol
23. Inositol 1,3,4-trisphosphate + Water => Phosphate + 1D-Myo-inositol 1,3-bisphosphate; catalysed by Uncharacterized protein, isoform C (CG42271); EC 3.1.3.66; in Cytosol
24. Inositol 1,3,4-trisphosphate + Water => 1D-Myo-inositol 3,4-bisphosphate + Phosphoric acid; catalysed by Inositol polyphosphate 1-phosphatase (Ipp); EC 3.1.3.57; in Cytosol
25. 1D-Myo-inositol 3,4-bisphosphate + Water => Phosphate + 1D-myo-Inositol 3-phosphate; catalysed by Uncharacterized protein, isoform C (CG42271); EC 3.1.3.66; in Cytosol
26. Adenosine triphosphate + Inositol 1,3,4-trisphosphate => 1D-Myo-inositol 1,3,4,6-tetrakisphosphate + Adenosine diphosphate; in Cytosol
27. Inositol 1,3,4-trisphosphate + Adenosine triphosphate => Adenosine diphosphate + Inositol 1,3,4,5-tetraphosphate; in Cytosol

Linked pathways
Pentose Phosphate Pathway (SMP0000031) via Glucose 6-phosphate; Galactose Metabolism (SMP0000043) via Glucose 6-phosphate; Starch and Sucrose Metabolism (SMP0000058) via Glucose 6-phosphate; Phosphatidylinositol Phosphate Metabolism (SMP0000463) via myo-Inositol, Inositol 1,4,5-trisphosphate

Proteins
Aps, isoform A (Aps, Q7JVG2); Inositol hexakisphosphate and diphosphoinositol-pentakisphosphate kinase (l(1)G0196, Q8IQ24); Kinase (CG10082, Q8IRK4); Inositol-pentakisphosphate 2-kinase (Ipk1, Q95R36); Multiple inositol polyphosphate phosphatase 1 (Mipp1, Q8T3I2); Inositol polyphosphate 1-phosphatase (Ipp, Q9VFP6); Kinase (IP3K2, Q9VYE7); Inositol polyphosphate 5-phosphatase E (INPP5E, Q9VTW2); Inositol-1-monophosphatase (CG9391, Q7KTW5); Uncharacterized protein, isoform C (CG42271, Q9VY47); Inositol-3-phosphate synthase (Inos, Q8MR42); Kinase (Ipk2, Q9VPR6)

Metabolites
1D-Myo-inositol 1,3,4,6-tetrakisphosphate; 1D-Myo-inositol 1,3-bisphosphate; 1D-Myo-inositol 1,4,5,6-tetrakisphosphate; 1D-Myo-inositol 1,4-bisphosphate; 1D-Myo-inositol 3,4-bisphosphate; 1D-myo-Inositol 3-phosphate; 5-Diphosphoinositol pentakisphosphate; Adenosine diphosphate; Adenosine triphosphate; Bisdiphosphoinositol tetrakisphosphate; D-Myo-inositol 3,4,5,6-tetrakisphosphate; D-Myo-inositol 4-phosphate; Glucose 6-phosphate; Inositol 1,3,4,5,6-pentakisphosphate; Inositol 1,3,4,5-tetraphosphate; Inositol 1,3,4-trisphosphate; Inositol 1,4,5-trisphosphate; Myo-inositol 1-phosphate; Myo-inositol hexakisphosphate; Phosphate; Phosphoric acid; Water; myo-Inositol

Description
Inositol phosphates are a group of molecules that are important for a number of cellular functions, such as cell growth, apoptosis, cell migration, endocytosis, and cell differentiation. Inositol phsosphates consist of an inositol (a sixfold alcohol of cyclohexane) phosphorylated at one or more positions. There are a number of different inositol phosphates found in mammals, distinguishable by the number and position of the phosphate groups. Inositol phosphate can be formed either as a product of phosphatidylinositol phosphate metabolism or from glucose 6-phosphate via the enzyme inositol-3-phosphate synthase 1. Conversion between the different types of inositol phosphates then occurs via a number of specific inositol phosphate kinases and phosphatases, which add (kinase) or remove (phosphatase) phosphate groups. The differing roles of the numerous inositol phosphates means that their metabolism must be tightly regulated. This is done via the localization and activation/deactivation of the various kinases and phosphatases, which can be found in the cytoplasm, nucleus or endoplasmic reticulum. The unphosphorylated inositol ring can be used to produce phosphoinositides through phosphatidylinositol phosphate metabolism.